Protoheme biosynthesis in Alterirhizorhabdus solaris

Class: Porphyrin-containing compound metabolism. Proteins placed by automatic annotation (unreviewed entries).

Sub-pathway: protoheme from protoporphyrin-IX
Step 1 of 1: protoporphyrin ferrochelatase (EC 4.98.1.1); coproporphyrin ferrochelatase (EC 4.99.1.9). Genes: hemH (FOY91_19100, A0A558QTK7)
  heme b + 2 H(+) = protoporphyrin IX + Fe(2+) [RHEA:22584]
  Fe-coproporphyrin III + 2 H(+) = coproporphyrin III + Fe(2+) [RHEA:49572]
